A KEGG organism pathway
Organism: Pediococcus siamensis (Prokaryotes > Bacteria > Bacilli > Pediococcus)
Derived from the reference map by orthology, which does not show that the pathway is active here.
Only part of this genome's gene assignments is listed here.

[Genes]
ligA (ACLJJ6_08555): DNA ligase (NAD+) [K01972; EC 6.5.1.2]
polA (ACLJJ6_05835): DNA polymerase I [K02335; EC 2.7.7.7]
mutY (ACLJJ6_09595): A/G-specific adenine glycosylase [K03575; EC 3.2.2.31]
ACLJJ6_07165: uracil-DNA glycosylase [K03648; EC 3.2.2.27]
recJ (ACLJJ6_04065): single-stranded-DNA-specific exonuclease [K07462; EC 3.1.-.-]
mutM (ACLJJ6_05830): formamidopyrimidine-DNA glycosylase [K10563; EC 3.2.2.23, 4.2.99.18]

This pathway is Base excision repair - Pediococcus siamensis.
KEGG pathway psis03410
Class: Genetic Information Processing > Replication and repair
